A KEGG organism pathway
Organism: Acropora digitifera (stony coral) (Eukaryotes > Animals > other Eumetazoa > Cnidarians)
Derived from the reference map by orthology, which does not show that the pathway is active here.

Reactions
* Phenylpyruvate <=> L-Phenylalanine. L-Phenylalanine + 2-Oxoglutarate <=> Phenylpyruvate + L-Glutamate (R00694, EC 2.6.1.1, 2.6.1.5). Catalysed by tyrosine aminotransferase: 107335023, 107348167; aspartate aminotransferase, cytoplasmic: 107342068; aspartate aminotransferase, mitochondrial: 107332188, 107342271.
* 3-(4-Hydroxyphenyl)pyruvate <=> L-Tyrosine. L-Tyrosine + 2-Oxoglutarate <=> 3-(4-Hydroxyphenyl)pyruvate + L-Glutamate (R00734, EC 2.6.1.1, 2.6.1.5). Catalysed by tyrosine aminotransferase: 107335023, 107348167; aspartate aminotransferase, cytoplasmic: 107342068; aspartate aminotransferase, mitochondrial: 107332188, 107342271.
* L-Phenylalanine => L-Tyrosine. Tetrahydrobiopterin + L-Phenylalanine + Oxygen <=> Dihydrobiopterin + L-Tyrosine + H2O (R01795, EC 1.14.16.1). Catalysed by phenylalanine-4-hydroxylase: 107340378.

The pathway described above: Phenylalanine, tyrosine and tryptophan biosynthesis - Acropora digitifera (stony coral)
KEGG pathway adf00400
Class: Metabolism > Amino acid metabolism
